Organism: Butyricimonas faecalis H184, genome GCF_003991565.1 (Bacteroidota); 2 of 37 orthologous groups of one pathway present.

- MltE, Lytic murein transglycosylase or regulatory protein (may contain LysM/invasin domain), includes type III secretion system proteins IagB/IpgF/YsaH (COG0741): D8S85_RS00635 (WP_106624342.1, 525 aa), D8S85_RS19005 (WP_106625178.1, 308 aa)
- YopM, Type III secretion system effector YopM, contains leucine-rich repeats (COG4886): D8S85_RS12800 (WP_127075188.1, 270 aa), D8S85_RS15610 (WP_106481410.1, 498 aa), D8S85_RS18325 (WP_106481864.1, 1098 aa)
Not found in this genome: FlgN (COG3418), LcrH (COG6021), LcrQ (COG6030), SctA (COG6009), SctB (COG6010), SctD (COG6011), SctE (COG5613), SctF (COG6012), SctG (COG3126), SctI (COG6013), SctJ (COG4669), SctK (COG6014), SctL (COG1317), SctN (COG1157), SctO (COG6015), SctP (COG6016), SctQ (COG1886), SctR (COG4790), SctS (COG4794), SctT (COG4791), SctU (COG4792), SctV (COG4789), SctW (COG6017), SycN (COG6023), TyeA (COG6024), YlqH (COG2257), YopE (COG6025), YopH (COG5599), YopP (COG6026), YopR (COG6028), YopT (COG6029), YscB (COG6020), YscE (COG6019), YscG (COG6018), YscX (COG6022)

Pathway or system: Type III secretion system.
